Limonene and pinene degradation - Actinomadura sp. WMMB 499
KEGG pathway actw00903
Organism: Actinomadura sp. WMMB 499 (Prokaryotes > Bacteria > Actinomycetota > Actinomadura)
Genes are placed on KEGG's reference pathway by orthology. The organism may not use every step.
Class: Metabolism > Metabolism of terpenoids and polyketides

Reactions
- (3S,6R)-6-Isopropenyl-3-methyl-2-oxo-oxepanone => (5R)-6-Hydroxy-5-isopropenyl-2-methylhexanoate. (3S,6R)-6-Isopropenyl-3-methyl-2-oxo-oxepanone + H2O <=> (5R)-6-Hydroxy-5-isopropenyl-2-methylhexanoate (R06391, EC 3.1.1.83). Catalysed by epsilon-lactone hydrolase: F7P10_02330, F7P10_24180, F7P10_38140.
- (4R,7R)-4-Isopropenyl-7-methyl-2-oxo-oxepanone => (3R)-6-Hydroxy-3-isopropenyl-heptanoate. (4R,7R)-4-Isopropenyl-7-methyl-2-oxo-oxepanone + H2O <=> (3R)-6-Hydroxy-3-isopropenyl-heptanoate (R06390, EC 3.1.1.83). Catalysed by epsilon-lactone hydrolase: F7P10_02330, F7P10_24180, F7P10_38140.
- Perillyl aldehyde => Perillic acid. Perillyl aldehyde + H2O + NAD+ <=> Perillic acid + NADH + H+ (R06366, EC 1.2.1.3). Catalysed by aldehyde dehydrogenase (NAD+): F7P10_03165, F7P10_03190, F7P10_05025, F7P10_05430, F7P10_08205, F7P10_12460, F7P10_25560, F7P10_38090, F7P10_38390.
- (3S,6S)-6-Isopropenyl-3-methyl-2-oxo-oxepanone => (5S)-6-Hydroxy-5-isopropenyl-2-methylhexanoate. (3S,6S)-6-Isopropenyl-3-methyl-2-oxo-oxepanone + H2O <=> (5S)-6-Hydroxy-5-isopropenyl-2-methylhexanoate (R06393, EC 3.1.1.83). Catalysed by epsilon-lactone hydrolase: F7P10_02330, F7P10_24180, F7P10_38140.
- (4S,7R)-4-Isopropenyl-7-methyl-2-oxo-oxepanone => (3S)-6-Hydroxy-3-isopropenyl-heptanoate. (4S,7R)-4-Isopropenyl-7-methyl-2-oxo-oxepanone + H2O <=> (3S)-6-Hydroxy-3-isopropenyl-heptanoate (R06392, EC 3.1.1.83). Catalysed by epsilon-lactone hydrolase: F7P10_02330, F7P10_24180, F7P10_38140.
